Isoprenoid biosynthesis in Methylocaldum marinum S8

Genome GCF_003584645.1 (Gammaproteobacteria); 11 of 18 orthologous groups present.

- GlpA, Glycerol-3-phosphate dehydrogenase (COG0578; EC 1.1.5.3): sS8_RS07175 (WP_119629048.1, 531 aa)
  a quinone + sn-glycerol 3-phosphate = dihydroxyacetone phosphate + a quinol
- GpsA, Glycerol-3-phosphate dehydrogenase (COG0240; EC 1.1.1.94): sS8_RS22540 (WP_119631739.1, 334 aa)
  (1) sn-glycerol 3-phosphate + NAD(+) = dihydroxyacetone phosphate + NADH + H(+). (2) sn-glycerol 3-phosphate + NADP(+) = dihydroxyacetone phosphate + NADPH + H(+)
- DAK1, Dihydroxyacetone kinase (COG2376; EC 2.7.1.29;EC 2.7.1.121): sS8_RS13510 (WP_119630086.1, 214 aa), sS8_RS13520 (WP_119630087.1, 329 aa)
  dihydroxyacetone + ATP = dihydroxyacetone phosphate + ADP + H(+); dihydroxyacetone + phosphoenolpyruvate = dihydroxyacetone phosphate + pyruvate
- Idi, Isopentenyldiphosphate isomerase (COG1443; EC 5.3.3.2): sS8_RS07035 (WP_119629023.1, 170 aa)
  isopentenyl diphosphate = dimethylallyl diphosphate
- Dxr, 1-deoxy-D-xylulose 5-phosphate reductoisomerase (COG0743; EC 1.1.1.267): sS8_RS12875 (WP_119629983.1, 395 aa)
  2-C-methyl-D-erythritol 4-phosphate + NADP(+) = 1-deoxy-D-xylulose 5-phosphate + NADPH + H(+)
- IspA, Geranylgeranyl pyrophosphate synthase (COG0142; EC 2.5.1.10): sS8_RS07320 (WP_232020553.1, 314 aa), sS8_RS07590 (WP_119629119.1, 300 aa)
  isopentenyl diphosphate + (2E)-geranyl diphosphate = (2E,6E)-farnesyl diphosphate + diphosphate
- IspD, 2-C-methyl-D-erythritol 4-phosphate cytidylyltransferase (COG1211; EC 2.7.7.60): sS8_RS08765 (WP_119629319.1, 237 aa)
  2-C-methyl-D-erythritol 4-phosphate + CTP + H(+) = 4-CDP-2-C-methyl-D-erythritol + diphosphate
- IspE, 4-diphosphocytidyl-2-C-methyl-D-erythritol 2-phosphate synthase (COG1947; EC 2.7.1.148): sS8_RS16035 (WP_119630484.1, 283 aa)
  4-CDP-2-C-methyl-D-erythritol + ATP = 4-CDP-2-C-methyl-D-erythritol 2-phosphate + ADP + H(+)
- IspF, 2-C-methyl-D-erythritol 2,4-cyclodiphosphate synthase (COG0245; EC 4.6.1.12): sS8_RS08770 (WP_119629320.1, 158 aa)
  4-CDP-2-C-methyl-D-erythritol 2-phosphate = 2-C-methyl-D-erythritol 2,4-cyclic diphosphate + CMP
- IspG, 4-hydroxy-3-methylbut-2-enyl diphosphate synthase IspG/GcpE (COG0821; EC 1.17.7.1;EC 1.17.7.3): sS8_RS04940 (WP_119628675.1, 412 aa)
  (2E)-4-hydroxy-3-methylbut-2-enyl diphosphate + 2 oxidized [2Fe-2S]-[ferredoxin] + H2O = 2-C-methyl-D-erythritol 2,4-cyclic diphosphate + 2 reduced [2Fe-2S]-[ferredoxin] + H(+); (2E)-4-hydroxy-3-methylbut-2-enyl diphosphate + oxidized [flavodoxin] + H2O + 2 H(+) = 2-C-methyl-D-erythritol 2,4-cyclic diphosphate + reduced [flavodoxin]
- IspH, 4-Hydroxy-3-methylbut-2-enyl diphosphate reductase IspH (COG0761; EC 1.17.7.4): sS8_RS10785 (WP_119629650.1, 312 aa)
  (1) isopentenyl diphosphate + 2 oxidized [2Fe-2S]-[ferredoxin] + H2O = (2E)-4-hydroxy-3-methylbut-2-enyl diphosphate + 2 reduced [2Fe-2S]-[ferredoxin] + 2 H(+). (2) dimethylallyl diphosphate + 2 oxidized [2Fe-2S]-[ferredoxin] + H2O = (2E)-4-hydroxy-3-methylbut-2-enyl diphosphate + 2 reduced [2Fe-2S]-[ferredoxin] + 2 H(+)
Not found in this genome: GldA (COG0371), PksG (COG3425), HMG1 (COG1257), ERG12 (COG1577), ERG8 (COG3890), MVD1 (COG3407), LldD (COG1304)
